PlantSEED subsystem: Plastoquinone biosynthesis

Organism: Arabidopsis thaliana. PlantSEED functional roles with their genes and reactions.

Aspartate aminotransferase (EC 2.6.1.1) [cytosol, plastid, mitochondria, peroxisome]
  genes: ASP4 (AT1G62800), AAT (AT2G22250), ASP5 (AT4G31990), ASP1 (AT2G30970), ASP2 (AT5G19550), ASP3 (AT5G11520)
  2-Oxoglutarate + L-Tyrosine <=> L-Glutamate + p-hydroxyphenylpyruvate
  2-Oxoglutarate + L-Phenylalanine <=> L-Glutamate + Phenylpyruvate
  2-Oxoglutarate + L-Aspartate <=> L-Glutamate + Oxaloacetate
  localisation of AT1G62800: SUBAcon: peroxisome; PPDB: targetP cytoplasm; Predotar: cytoplasmic; Signal 3-L no signal peptide. Cytosolic: experimental data [PMID:7894512]  (PMID:7894512)
  localisation of AT1G62800: SUBAcon: peroxisome; PPDB: targetP cytoplasm; Predotar: elsewhere; WolfPsort uncertain;No signal peptide (PMID:7894512)
  localisation of AT5G19550: SUBA: mainly cytosol, plasma membrane and vacuole. PPDB: targetP and curated cytosol. TMHMM not in membrane; Predotar and WolfPsort cytosol; No signal peptide. (PMID:9611168)
  localisation of AT1G62800: SUBAcon: peroxisome; PPDB: targetP cytoplasm; Predotar: cytoplasmic; Signal 3-L no signal peptide. Cytosolic: experimental data [PMID:7894512]  (PMID:7894512)
Histidinol-phosphate aminotransferase (EC 2.6.1.9) [plastid]
  genes: HISN6B (AT1G71920), HPA1 (AT5G10330)
  2-Oxoglutarate + L-histidinol-phosphate <=> L-Glutamate + imidazole acetol-phosphate
  2-Oxoglutarate + L-Tyrosine <=> L-Glutamate + p-hydroxyphenylpyruvate
  localisation of AT1G71920: SUBA: MS data plastid; PPDB: curated location and targetP plastid.
  localisation of AT5G10330: SUBA: MS one result plastid; PPDB: curated location and targetP plastid. Predotar and wolfPsort plastid.
  localisation of AT1G71920: SUBA: MS 2 data plastid; PPDB: targetP, experimental evidence, proteomes plastid ; Predotar and WolfPsort plastid; No signal peptide
  localisation of AT5G10330: SUBA: MS 1 data plastid; PPDB: targetP, experimental evidence, proteomes plastid ; Predotar and WolfPsort plastid; No signal peptide
Tyrosine aminotransferase (EC 2.6.1.5) [plastid]
  genes: AT5G36160, TAT7 (AT5G53970), TAT3 (AT2G24850)
  2-Oxoglutarate + L-Tyrosine <=> L-Glutamate + p-hydroxyphenylpyruvate
  localisation of AT2G24850  : SUBAcon: plastid; PPDB: targetP cytoplasm; Predotar: elsewhere; WolfPsort chloroplast; No signal peptide.
  localisation of AT5G36160: SUBA: MS cytosol; PPDB: targetP cytoplasm; Predotar: elsewhere; WolfPsort uncertain; No signal peptide (PMID:21188077)
  localisation of AT5G53970  : SUBAcon cytosol; PPDB: targetP cytoplasm; Predotar elsewhere; WolPsort: cytosol; No signal peptide (PMID:22540282)
  localisation of AT4G23590: SUBAcon: cytosol; One MS result extracellular; PPDB: TargetP cytoplasm; Predotar and WolfPsort cytosol; No signal peptide. ( )
4-hydroxyphenylpyruvate dioxygenase (EC 1.13.11.27) [plastid, cytosol]
  genes: PDS1 (AT1G06570)
  O2 + p-hydroxyphenylpyruvate => CO2 + Homogentisate
  localisation of AT1G06570: SUBA: MS mito, 1 result; PPDB: curated cytosol and mito, targetP predicted mito; Predotar: elsewhere; WolfPsort: cysk: 13; No signal peptide  (PMID:10198110)
Homogentisate solanesyltransferase (EC 2.5.-) [plastid]
  genes: HST (AT3G11945)
  H+ + Homogentisate + Solanesyl diphosphate => CO2 + PPi + 2-Methyl-6-solanyl-1,4-benzoquinol
  localisation of AT3G11945: SUBA: MS plastid; PPDB: targetP plastid; Predotar: plastid; WolfPsort: chlo: 6, plas: 6, mito: 1; No signal peptide (PMID:16989822)
2-methyl-6-solanyl-1,4-benzoquinone methyltransferase, eukaryotic type [plastid]
  genes: APG1 (AT3G63410)
  S-Adenosyl-L-methionine + 2-Methyl-6-solanyl-1,4-benzoquinol <=> S-Adenosyl-homocysteine + H+ + Plastoquinol-9
  localisation of AT3G63410: SUBA: MS plastid; PPDB: curated and targetP plastid; Predotar: plastid; WolfPsort: chlo: 12, vacu: 1; Has signal peptide (PMID:14508009 )
Solanesyl diphosphate synthase (EC 2.5.1.85) [plastid, mitochondria, endoplasmic reticulum]
  genes: SPS2 (AT1G17050), GPS1 (AT2G34630), SPS1 (AT1G78510)
  Isopentenyldiphosphate + pendp => PPi + all-trans-Hexaprenyl diphosphate
  Isopentenyldiphosphate + Geranylgeranyl diphosphate => PPi + pendp
  Isopentenyldiphosphate + Solanesyl diphosphate => PPi + all trans Decaprenyl diphosphate
  Isopentenyldiphosphate + Farnesylfarnesylgeraniol => PPi + Solanesyl diphosphate
  Isopentenyldiphosphate + Farnesyldiphosphate => PPi + Geranylgeranyl diphosphate
  Isopentenyldiphosphate + all-trans-Heptaprenyl diphosphate => PPi + Farnesylfarnesylgeraniol
  Isopentenyldiphosphate + all-trans-Hexaprenyl diphosphate => PPi + all-trans-Heptaprenyl diphosphate
  localisation of AT2G34630: SUBA: GFP mito and plastid; PPDB: curated mito and plastid; Predotar: mito and elsewhere; WolfPsort: mito: 10.5, chlo_mito: 7.5, chlo: 3.5; No signal peptide (PMID:21950843)
  localisation of AT1G78510: SUBA: GFP endoplasmic reticulum; PPDB: curated plastid and mito; targetP: plastid; Predotar and WolfPsort: plastid; No signal peptide (PMID:15653808)
  localisation of AT1G17050: SUBA: MS plastid; PPDB: curated, in house experiments and targetP plastid; Predotar: elsewhere and plastid; WolfPsort: chlo: 8, cyto: 4, nucl: 2; No signal peptide (PMID:23913686)
  localisation of AT2G34630: SUBA: GFP mito and plastid; PPDB: curated mito and plastid; Predotar: mito and elsewhere; WolfPsort: mito: 10.5, chlo_mito: 7.5, chlo: 3.5; No signal peptide (PMID:21950843)

Class: Cofactors

MetaCyc pathways covered: plastoquinol-9 biosynthesis I; 4-hydroxyphenylpyruvate biosynthesis